Isopentenyl diphosphate biosynthesis via DXP pathway in Mucilaginibacter paludis DSM 18603

Class: Isoprenoid biosynthesis. Proteins placed by automatic annotation (unreviewed entries).

Sub-pathway: isopentenyl diphosphate from 1-deoxy-D-xylulose 5-phosphate
Step 1 of 6: 1-deoxy-D-xylulose-5-phosphate reductoisomerase (EC 1.1.1.267). Genes: dxr (Mucpa_6629, H1YCK2)
  2-C-methyl-D-erythritol 4-phosphate + NADP(+) = 1-deoxy-D-xylulose 5-phosphate + NADPH + H(+) [RHEA:13717]
Step 2 of 6: 2-C-methyl-D-erythritol 4-phosphate cytidylyltransferase (EC 2.7.7.60). Genes: ispD (Mucpa_5148, H1Y0Z8)
  2-C-methyl-D-erythritol 4-phosphate + CTP + H(+) = 4-CDP-2-C-methyl-D-erythritol + diphosphate [RHEA:13429]
Step 3 of 6: 4-(cytidine 5'-diphospho)-2-C-methyl-D-erythritol kinase (EC 2.7.1.148). Genes: ispE (Mucpa_0387, H1YH81)
  4-CDP-2-C-methyl-D-erythritol + ATP = 4-CDP-2-C-methyl-D-erythritol 2-phosphate + ADP + H(+) [RHEA:18437]
Step 4 of 6: 2-C-methyl-D-erythritol 2,4-cyclodiphosphate synthase (EC 4.6.1.12). Genes: ispF (Mucpa_4015, H1Y4R2)
  4-CDP-2-C-methyl-D-erythritol 2-phosphate = 2-C-methyl-D-erythritol 2,4-cyclic diphosphate + CMP [RHEA:23864]
Step 5 of 6: (E)-4-hydroxy-3-methylbut-2-enyl-diphosphate synthase (flavodoxin) (EC 1.17.7.3); (E)-4-hydroxy-3-methylbut-2-enyl-diphosphate synthase (ferredoxin) (EC 1.17.7.1). Genes: ispG (Mucpa_1117, H1YF32)
  (2E)-4-hydroxy-3-methylbut-2-enyl diphosphate + oxidized [flavodoxin] + H2O + 2 H(+) = 2-C-methyl-D-erythritol 2,4-cyclic diphosphate + reduced [flavodoxin] [RHEA:43604]
  (2E)-4-hydroxy-3-methylbut-2-enyl diphosphate + 2 oxidized [2Fe-2S]-[ferredoxin] + H2O = 2-C-methyl-D-erythritol 2,4-cyclic diphosphate + 2 reduced [2Fe-2S]-[ferredoxin] + H(+) [RHEA:26119]
